Organism: Microcaecilia unicolor. Proteins placed by automatic annotation (unreviewed entries).

Sub-pathway: pyruvate from L-alanine
Step 1 of 1: alanine transaminase (EC 2.6.1.2). Genes: GPT2 (A0A6P7Y5G3), GPT (A0A6P7ZKV2), LOC115481229 (A0A6P7ZPG7)
  L-alanine + 2-oxoglutarate = pyruvate + L-glutamate [RHEA:19453]

Pathway: L-alanine degradation via transaminase pathway (amino-acid degradation) in Microcaecilia unicolor.
